# Solute transport > carrier-mediated transport > BART superfamily > BASS family

Organism: Helianthus annuus
Source: MapMan bin assignment (PLAZA 5.0)

Solute transport > carrier-mediated transport > BART superfamily > BASS family > 2-keto acid transporter (BAT) (8):
- HanXRQChr01g0027191
- HanXRQChr03g0087371
- HanXRQChr08g0226421
- HanXRQChr08g0231881
- HanXRQChr09g0238611
- HanXRQChr10g0305601
- HanXRQChr12g0382021
- HanXRQChr13g0417211

Solute transport > carrier-mediated transport > BART superfamily > BASS family > small solute transporter (BASS) (3):
HanXRQChr08g0217571, HanXRQChr08g0217771, HanXRQChr11g0342201

Identifier: 24.2.5.1
Parent bin: Solute transport > carrier-mediated transport > BART superfamily
Child terms with annotated genes: Solute transport > carrier-mediated transport > BART superfamily > BASS family > 2-keto acid transporter (BAT) (8); Solute transport > carrier-mediated transport > BART superfamily > BASS family > small solute transporter (BASS) (3)
